Redox homeostasis > thiol-based redox regulation > thioredoxin reductase activities
Brachypodium distachyon, MapMan bin assignment (PLAZA 5.0)

Identifier: 10.4.1
Parent bin: Redox homeostasis > thiol-based redox regulation
Child terms with annotated genes: Redox homeostasis > thiol-based redox regulation > thioredoxin reductase activities > NADPH-dependent thioredoxin reductase (3); Redox homeostasis > thiol-based redox regulation > thioredoxin reductase activities > ferredoxin-dependent thioredoxin reductase (FTR) complex (3)

Redox homeostasis > thiol-based redox regulation > thioredoxin reductase activities > NADPH-dependent thioredoxin reductase (3):
LOC100832336 LOC100835702 LOC100829068

Redox homeostasis > thiol-based redox regulation > thioredoxin reductase activities > ferredoxin-dependent thioredoxin reductase (FTR) complex (3):
- Bradi3g00227
- LOC100826761 (ferredoxin-thioredoxin reductase, variable chain)
- LOC100829876 (ferredoxin-thioredoxin reductase, variable chain, chloroplastic)
